One subsystem of AGORA2 Jeddahella massiliensis OL 1, a genome-scale metabolic model of Jeddahella massiliensis OL 1, version 2.01: 3 reactions and 1 gene.
Reactions are grouped by the subsystem they have in other AGORA2 strains.

reaction | equation | compartment | EC | gene rule | PMID
Aminobutyraldehyde Dehydrogenase | 4-Aminobutanal + H2O + NAD+ => 4-Aminobutanoate + 2 H+ + NADH | cytoplasm | 1.2.1.-, 1.2.1.19, 1.2.1.3 | Jeddahella_massiliensis_OL_1.RAST.CDS.494 | -
4-Aminobutyraldehyde:nad[c]+ oxidoreductase | 4-Aminobutanal + H2O + NADP+ <=> 4-Aminobutanoate + 2 H+ + NADPH | cytoplasm | 1.2.1.3 | Jeddahella_massiliensis_OL_1.RAST.CDS.494 | -
Beta-Aminopropion Aldehyde:NAD+ Oxidoreductase | beta-Aminopropion aldehyde + H2O + NAD+ => beta-alanine + 2 H+ + NADH | cytoplasm | - | Jeddahella_massiliensis_OL_1.RAST.CDS.494 | -

Subsystem: Beta-alanine metabolism